D-ribose degradation in Alkalibacterium subtropicum

Class: Carbohydrate metabolism. Proteins placed by automatic annotation (unreviewed entries).

Sub-pathway: D-ribose 5-phosphate from beta-D-ribopyranose
Step 1 of 2: D-ribose pyranase (EC 5.4.99.62). Genes: rbsD (SAMN04488102_104181, A0A1I1HSL5)
  beta-D-ribopyranose = beta-D-ribofuranose [RHEA:25432]
Step 2 of 2: ribokinase (EC 2.7.1.15). Genes: rbsK (SAMN04488102_104182, A0A1I1HS49)
  D-ribose + ATP = D-ribose 5-phosphate + ADP + H(+) [RHEA:13697]
